Organism: Arabidopsis thaliana
Source: MapMan bin assignment (Mercator4 X4, Ensembl Plants 39)

Genes assigned to this bin (4):
- AT4G20460 (NAD(P)-binding Rossmann-fold superfamily protein)
- DUR (NAD(P)-binding Rossmann-fold superfamily protein)
- MEE25 (NAD(P)-binding Rossmann-fold superfamily protein)
- MUR4 (NAD(P)-binding Rossmann-fold superfamily protein)

MapMan bin: Carbohydrate metabolism > nucleotide sugar biosynthesis > UDP-L-arabinose synthesis > UDP-D-xylose 4-epimerase
Identifier: 3.8.7.1
Parent bin: Carbohydrate metabolism > nucleotide sugar biosynthesis > UDP-L-arabinose synthesis
